Pathway: Monobactam biosynthesis - Actinomyces slackii
KEGG pathway asla00261
Organism: Actinomyces slackii (Prokaryotes > Bacteria > Actinomycetota > Actinomyces)
Derived from the reference map by orthology, which does not show that the pathway is active here.
Class: Metabolism > Biosynthesis of other secondary metabolites

## Reactions
  L-Aspartate => 4-Phospho-L-aspartate. ATP + L-Aspartate <=> ADP + 4-Phospho-L-aspartate (R00480, EC 2.7.2.4). Catalysed by aspartate kinase: lysC (NCTC11923_00448).
  Sulfate => Adenylyl sulfate. ATP + Sulfate <=> Diphosphate + Adenylyl sulfate (R00529, EC 2.7.7.4). Catalysed by sulfate adenylyltransferase subunit 1: cysNC (NCTC11923_02330); sulfate adenylyltransferase subunit 2: cysD (NCTC11923_02329).
  Pyruvate + L-Aspartate 4-semialdehyde => (2S,4S)-4-Hydroxy-2,3,4,5-tetrahydrodipicolinate. L-Aspartate 4-semialdehyde + Pyruvate <=> (2S,4S)-4-Hydroxy-2,3,4,5-tetrahydrodipicolinate + H2O (R10147, EC 4.3.3.7). Catalysed by 4-hydroxy-tetrahydrodipicolinate synthase: dapA_1 (NCTC11923_00882), yagE (NCTC11923_01450), dapA_2 (NCTC11923_02225).
  (2S,4S)-4-Hydroxy-2,3,4,5-tetrahydrodipicolinate => 2,3,4,5-Tetrahydrodipicolinate. 2,3,4,5-Tetrahydrodipicolinate + NAD+ + H2O <=> (2S,4S)-4-Hydroxy-2,3,4,5-tetrahydrodipicolinate + NADH + H+ (R04198, EC 1.17.1.8). Catalysed by 4-hydroxy-tetrahydrodipicolinate reductase: dapB (NCTC11923_02230).
  (2S,4S)-4-Hydroxy-2,3,4,5-tetrahydrodipicolinate => 2,3,4,5-Tetrahydrodipicolinate. 2,3,4,5-Tetrahydrodipicolinate + NADP+ + H2O <=> (2S,4S)-4-Hydroxy-2,3,4,5-tetrahydrodipicolinate + NADPH + H+ (R04199, EC 1.17.1.8). Catalysed by 4-hydroxy-tetrahydrodipicolinate reductase: dapB.

## Other genes on the map
  asd (NCTC11923_00447): Aspartate-semialdehyde dehydrogenase [K00133; EC 1.2.1.11]
